Coenzyme F420 biosynthesis in Aeromicrobium ginsengisoli

Class: Cofactor biosynthesis. Proteins placed by automatic annotation (unreviewed entries).

Member: phosphoenolpyruvate guanylyltransferase (EC 2.7.7.105). Genes: cofC (ESP70_019715, A0A5M4F9Q4)
  phosphoenolpyruvate + GTP + H(+) = enolpyruvoyl-2-diphospho-5'-guanosine + diphosphate [RHEA:30519]
